Amyotrophic lateral sclerosis - Hipposideros armiger (great roundleaf bat)
KEGG pathway hai05014
Organism: Hipposideros armiger (great roundleaf bat) (Eukaryotes > Animals > Mammals > Chiroptera)
Genes are placed on KEGG's reference pathway by orthology. The organism may not use every step.
Class: Human Diseases > Neurodegenerative disease

## Interactions and regulation (reference wiring, genes placed by orthology)
- APAF1 activates CASP9.
- CASP9 activates CASP3.
- CASP1 activates BID.
- TARDBP inhibits ND1 group (ND1, ND2, ND3, ND4, ND4L, ND5, ND6, NDUFV1, NDUFV2, NDUFV3, NDUFA1, NDUFA2, NDUFA3, COXFA4L2, COXFA4, NDUFA7, NDUFA8, NDUFA9, NDUFA10, NDUFAB1, NDUFA11, NDUFA13, NDUFB1, NDUFB2, NDUFB3, NDUFB4, NDUFB5, NDUFB6, NDUFB7, NDUFB8, NDUFB9, NDUFB10, NDUFB11, NDUFS1, NDUFS2, NDUFS3, NDUFS6, NDUFS7, NDUFS8, NDUFC1, NDUFC2, 109396584 [NDUFV3], 109378110 [NDUFA3], 109381611 [NDUFB1], 109393732 [NDUFB2], 109378798 [NDUFS5]).
- BCL2L1/109373362 [BCL2L1] has lost its interaction with CYCS/109393551 [CYC].
- CYCS/109393551 [CYC] activates CASP9.
- BAX indirectly activates CYCS/109393551 [CYC].
- BAD indirectly activates CYCS/109393551 [CYC].
- BCL2 binds SOD1.
- SOD1 activates Superoxide/Hydrogen peroxide/Peroxynitrite.
- SOD1 inhibits BCL2, TOMM40/TOMM40L and VDAC1.
- SOD1 indirectly inhibits SDHA group (SDHA, SDHB, SDHC, SDHD) and COX3 group (COX3, COX1, COX2, COX4I1, COX5A, COX5B, COX6A1, COX6B2, COX7C, COX8A).
- Superoxide/Hydrogen peroxide/Peroxynitrite inhibits SLC1A2.
- BCL2 has lost its interaction with CYCS/109393551 [CYC].
- ALS2 binds RAC1.
- ALS2 has lost its interaction with RAB5A.
- NOS2 activates Nitric oxide.
- PINK1 activates 109394305 [PARK2].
- The complex of TBK1 + TANK activates SMCR8 by phosphorylation.
- The complex of TBK1 + TANK has lost its interaction with SQSTM1.
- SQSTM1 has lost its interaction with MAP1LC3B group (MAP1LC3B, MAP1LC3C, MAP1LC3A, 109385347 [MAP1LC]).
- MTOR inhibits the complex of ULK1/ULK2 + ATG13 + RB1CC1 + ATG101 by phosphorylation.
- The complex of C9orf72 + WDR41 + SMCR8 activates RAB8A/RAB39B.
- RAB1A has lost its interaction with C9orf72.
- C9orf72 has lost its interaction with the complex of ULK1/ULK2 + ATG13 + RB1CC1 + ATG101.
- AMBRA1 activates the complex of BECN2/BECN1 + PIK3R4 + NRBF2 + PIK3C3 + ATG14 by phosphorylation.
- The complex of BECN2/BECN1 + PIK3R4 + NRBF2 + PIK3C3 + ATG14 activates 1-Phosphatidyl-1D-myo-inositol 3-phosphate.
- 1-Phosphatidyl-1D-myo-inositol 3-phosphate activates WIPI2/WIPI1.
- ATG2B/ATG2A binds WIPI2/WIPI1.
- SOD1 inhibits the complex of PSMA6 group (PSMA6, PSMA4, PSMA7, PSMA8, PSMA5, PSMA1, PSMA3, PSMB6, PSMB7, PSMB3, PSMB2, PSMB5, PSMB1, PSMB4, 109394924 [PSMA2], 109396829 [PSMA2], 109376413 [PSMA1]) + PSMC2 group (PSMC2, PSMC1, PSMC4, PSMC6, PSMC3, PSMC5, PSMD2, PSMD1, PSMD3, PSMD9, PSMD12, PSMD11, PSMD6, PSMD7, PSMD13, PSMD4, PSMD14, PSMD8, ADRM1, SEM1) by phosphorylation.
- SOD1 has lost its interaction with PPP3CB group (PPP3CB, PPP3CC, PPP3CA, PPP3R1).
- SOD1 inhibits DERL1.
- PPP3CB group has lost its interaction with TARDBP.
- TARDBP indirectly inhibits the complex of PSMA6 group + PSMC2 group.
- The complex of ULK1/ULK2 + ATG13 + ATG101 activates the complex of BECN2/BECN1 + PIK3R4 + NRBF2 + PIK3C3 + ATG14 by phosphorylation.
- NCBP1 binds RNA.
- NXF3 group (NXF3, NXF1, NXF5, 109377472 [NXF]) binds RNA.
- ALYREF binds RNA.
- NXT2/NXT1 binds RNA.
- SRSF7 binds RNA.
- The complex of 109394305 [PARK2] + HDAC6 activates TARDBP by ubiquitination.
- TARDBP has lost its interaction with RNA.
- FUS has lost its interaction with RNA.
- ATXN2/ATXN2L has lost its interaction with RNA.
- HNRNPA1 group (HNRNPA1, HNRNPA2B1, 109378881 [HNRNPA1_3], 109379041 [HNRNPA1_3], 109385364 [HNRNPA1_3]) has lost its interaction with RNA.
- L-Glutamate activates GRIA1 group (GRIA1, GRIA2, GRIN1, GRIN2A, GRIN2B, GRIN2C, GRIN2D).
- SOD1 inhibits 109379563 [HSPA5] by phosphorylation.
- 109379563 [HSPA5] inhibits ATF6, ERN1 and EIF2AK3 by phosphorylation.
- ERN1 activates XBP1 and TRAF2.
- TRAF2 activates MAP3K5 and 109377699 [CASP12].
- ATF6 induces expression of DDIT3.
- EIF2AK3 activates EIF2S1.
- EIF2S1 activates ATF4.
- ATF4 induces expression of DDIT3.
- CHCHD10 has lost its interaction with TARDBP.
- VAPB inhibits ATF6 by phosphorylation.
- TNF activates TNFRSF1A/TNFRSF1B.
- TNFRSF1A/TNFRSF1B activates DAXX.
- DAXX activates MAP3K5.
- MAP3K5 activates MAP2K3 and MAP2K6 by phosphorylation.
- MAP2K6 activates MAPK14 group (MAPK14, MAPK13, MAPK12, MAPK11) by phosphorylation.
- MAPK14 group phosphorylates NEFL, NEFM and NEFH.
- NEFH inhibits KIF5C group (KIF5C, KIF5A, KIF5B, KLC3, KLC1, KLC4, KLC2).
- NEFM inhibits KIF5C group.
- NEFL inhibits KIF5C group.
- MAP2K3 activates MAPK14 group by phosphorylation.
- NOS1 activates Nitric oxide.
- NRG1/NRG2/NRG3 has lost its interaction with ERBB4.
- Copper activates SOD1.
- SOD1 activates Hydrogen peroxide.
- GPX7 group (GPX7, GPX3, GPX1, GPX5, GPX2, GPX8) activates H2O.
- CAT activates H2O.
- SOD1 activates Hydroxyl radical.
- Hydroxyl radical inhibits NEFL, NEFM and NEFH.
- SOD1 inhibits NEFL.
- PRPH binds NEFL, NEFM and NEFH.
- SOD1 inhibits the complex of DCTN1 group (DCTN1, DCTN2, DCTN3, DCTN4, DCTN5, DCTN6, ACTR1A, ACTR1B, ACTR10) + DNAH1 group (DNAH1, DNAH8, DNAH7, DNAH17, DNAH5, DNAH10, DNAH3, DNAH11, DNAH12, DNAH9, DNAH2, DNAI1, DNAI2, DNAL1, DNAL4, 109376190 [DNAH], 109377589 [DNAH], 109377946 [DNAH], 109391442 [DNAH]).

## Genes
- SDHA (109371695): succinate dehydrogenase [ubiquinone] flavoprotein subunit, mitochondrial isoform X1 [K00234; EC 1.3.5.1]
- SDHB (109389410): succinate dehydrogenase [ubiquinone] iron-sulfur subunit, mitochondrial isoform X1 [K00235; EC 1.3.5.1]
- SDHC (109376939): succinate dehydrogenase (ubiquinone) cytochrome b560 subunit [K00236]
- SDHD (109388702): succinate dehydrogenase (ubiquinone) membrane anchor subunit [K00237]
- UQCRFS1 (109383030): cytochrome b-c1 complex subunit Rieske, mitochondrial [K00411; EC 7.1.1.8]
- CYTB (13539877): ubiquinol-cytochrome c reductase cytochrome b subunit [K00412]
- CYC1 (109375089): ubiquinol-cytochrome c reductase cytochrome c1 subunit [K00413]
- UQCRC1 (109378062): ubiquinol-cytochrome c reductase core subunit 1 [K00414]
- UQCRC2 (109386579): ubiquinol-cytochrome c reductase core subunit 2 [K00415]
- UQCRH (109373807): ubiquinol-cytochrome c reductase subunit 6 [K00416]
- UQCRB (109375035): ubiquinol-cytochrome c reductase subunit 7 [K00417]
- UQCRQ (109382559): ubiquinol-cytochrome c reductase subunit 8 [K00418]
- UQCR10 (109383101): ubiquinol-cytochrome c reductase subunit 9 [K00419]
- UQCR11 (109390610): ubiquinol-cytochrome c reductase subunit 10 [K00420]
- GPX7 (109372578): glutathione peroxidase 7 [K00432; EC 1.11.1.9]
- GPX3 (109373458): glutathione peroxidase 3 isoform X1 [K00432; EC 1.11.1.9]
- GPX1 (109376112): glutathione peroxidase 1 [K00432; EC 1.11.1.9]
- GPX5 (109377315): epididymal secretory glutathione peroxidase [K00432; EC 1.11.1.9]
- GPX2 (109382067): glutathione peroxidase 2 [K00432; EC 1.11.1.9]
- GPX8 (109382115): probable glutathione peroxidase 8 isoform X1 [K00432; EC 1.11.1.9]
- PIK3C3 (109380396): phosphatidylinositol 3-kinase catalytic subunit type 3 [K00914; EC 2.7.1.137]
- CASP1 (109377701): caspase-1 [K01370; EC 3.4.22.36]
- APAF1 (109382336): apoptotic protease-activating factor 1 isoform X1 [K02084]
- ATP8 (13539869): F-type H+-transporting ATPase subunit 8 [K02125]
- ATP6 (13539870): F-type H+-transporting ATPase subunit a [K02126]
- ATP5PB (109373539): F-type H+-transporting ATPase subunit b [K02127]
- ATP5MC1 (109380672): F-type H+-transporting ATPase subunit c [K02128]
- ATP5MC3 (109388748): F-type H+-transporting ATPase subunit c [K02128]
- 109389925: F-type H+-transporting ATPase subunit c [K02128]
- ATP5MC2 (109391870): F-type H+-transporting ATPase subunit c [K02128]
- 109372745: F-type H+-transporting ATPase subunit 6 [K02131]
- ATP5PF (109393096): F-type H+-transporting ATPase subunit 6 [K02131]
- ATP5F1B (109396868): ATP synthase subunit beta, mitochondrial [K02133; EC 7.1.2.2]
- ATP5F1D (109390622): F-type H+-transporting ATPase subunit delta [K02134]
- ATP5F1E (109380086): F-type H+-transporting ATPase subunit epsilon [K02135]
- 109396336: F-type H+-transporting ATPase subunit epsilon [K02135]
- ATP5F1C (109383785): F-type H+-transporting ATPase subunit gamma [K02136]
- 109394096: F-type H+-transporting ATPase subunit gamma [K02136]
- ATP5PO (109373244): F-type H+-transporting ATPase subunit O [K02137]
- 109379982: F-type H+-transporting ATPase subunit d [K02138]
- ATP5PD (109383753): F-type H+-transporting ATPase subunit d [K02138]
- BAD (109384256): bcl2-associated agonist of cell death [K02158]
- BAX (109391068): apoptosis regulator BAX [K02159]
- BCL2 (109390784): apoptosis regulator Bcl-2 isoform X1 [K02161]
- CASP3 (109395706): caspase-3 isoform X1 [K02187; EC 3.4.22.56]
- COX1 (13539867): cytochrome c oxidase subunit I [K02256; EC 7.1.1.9]
- COX2 (13539868): cytochrome c oxidase subunit 2 [K02261]
- COX3 (13539871): cytochrome c oxidase subunit 3 [K02262]
- COX4I1 (109378939): cytochrome c oxidase subunit 4 isoform 1, mitochondrial [K02263]
- COX5A (109396249): cytochrome c oxidase subunit 5a [K02264]
- COX5B (109392017): cytochrome c oxidase subunit 5b [K02265]
- COX6A1 (109386190): cytochrome c oxidase subunit 6A1, mitochondrial [K02266]
- COX6B2 (109373785): cytochrome c oxidase subunit 6B2 isoform X1 [K02267]
- COX7C (109381977): cytochrome c oxidase subunit 7c [K02272]
- COX8A (109384184): cytochrome c oxidase subunit 8 [K02273]
- DAXX (109392423): death domain-associated protein 6 isoform X1 [K02308]
- 109376413: proteasome subunit alpha type-1 [K02725; EC 3.4.25.1]
- PSMA1 (109388284): proteasome subunit alpha type-1 [K02725; EC 3.4.25.1]
- 109394924: proteasome subunit alpha type-2 [K02726; EC 3.4.25.1]
- 109396829: proteasome subunit alpha type-2-like [K02726; EC 3.4.25.1]
- PSMA3 (109383946): proteasome subunit alpha type-3 [K02727; EC 3.4.25.1]
- PSMA4 (109381509): proteasome subunit alpha type-4 [K02728; EC 3.4.25.1]
- PSMA5 (109375304): proteasome subunit alpha type-5 isoform X1 [K02729; EC 3.4.25.1]
- PSMA6 (109383874): proteasome subunit alpha type-6 [K02730; EC 3.4.25.1]
- PSMA7 (109380002): proteasome subunit alpha type-7 [K02731; EC 3.4.25.1]
- PSMA8 (109390102): proteasome subunit alpha type-7-like [K02731; EC 3.4.25.1]
- PSMB1 (109391707): proteasome subunit beta type-1 [K02732; EC 3.4.25.1]
- PSMB2 (109390459): proteasome subunit beta type-2 isoform X1 [K02734; EC 3.4.25.1]
- PSMB3 (109380799): proteasome subunit beta type-3 [K02735; EC 3.4.25.1]
- PSMB4 (109374391): proteasome subunit beta type-4 [K02736; EC 3.4.25.1]
- PSMB5 (109393600): proteasome subunit beta type-5 [K02737; EC 3.4.25.1]
- PSMB6 (109394697): proteasome subunit beta type-6 [K02738; EC 3.4.25.1]
- PSMB7 (109391352): proteasome subunit beta type-7 [K02739; EC 3.4.25.1]
- PSMD2 (109396643): 26S proteasome non-ATPase regulatory subunit 2 [K03028]
- PSMD4 (109372274): 26S proteasome non-ATPase regulatory subunit 4 [K03029]
- PSMD14 (109379869): 26S proteasome non-ATPase regulatory subunit 14 [K03030]
- PSMD8 (109395319): 26S proteasome non-ATPase regulatory subunit 8 [K03031]
- PSMD1 (109373947): 26S proteasome non-ATPase regulatory subunit 1 [K03032]
- PSMD3 (109380761): 26S proteasome non-ATPase regulatory subunit 3 [K03033]
- PSMD12 (109380331): 26S proteasome non-ATPase regulatory subunit 12 [K03035]
- PSMD11 (109385168): 26S proteasome non-ATPase regulatory subunit 11 isoform X1 [K03036]
- PSMD6 (109371536): 26S proteasome non-ATPase regulatory subunit 6 [K03037]
- PSMD7 (109390306): 26S proteasome non-ATPase regulatory subunit 7 [K03038]
- PSMD13 (109378084): 26S proteasome non-ATPase regulatory subunit 13 isoform X1 [K03039]
- PSMC2 (109389526): 26S protease regulatory subunit 7 [K03061]
- PSMC1 (109382668): 26S protease regulatory subunit 4 isoform X1 [K03062]
- PSMC4 (109374866): 26S protease regulatory subunit 6B [K03063]
- PSMC6 (109384258): 26S protease regulatory subunit 10B [K03064]
- PSMC3 (109390170): 26S protease regulatory subunit 6A [K03065]
- PSMC5 (109380274): 26S protease regulatory subunit 8 [K03066]
- TNF (109373073): tumor necrosis factor isoform X1 [K03156]
- TNFRSF1A (109373644): tumor necrosis factor receptor superfamily member 1A [K03158]
- TRAF2 (109381672): TNF receptor-associated factor 2 [K03173; EC 2.3.2.27]
- EIF2S1 (109382061): eukaryotic translation initiation factor 2 subunit 1 [K03237]
- CAT (109381147): catalase [K03781; EC 1.11.1.6]
- ND1 (13539878): NADH dehydrogenase subunit 1 [K03878; EC 7.1.1.2]
- ND2 (13539866): NADH dehydrogenase subunit 2 [K03879; EC 7.1.1.2]
- ND3 (13539872): NADH dehydrogenase subunit 3 [K03880; EC 7.1.1.2]
- ND4 (13539874): NADH dehydrogenase subunit 4 [K03881; EC 7.1.1.2]
- ND4L (13539873): NADH dehydrogenase subunit 4L [K03882; EC 7.1.1.2]
- ND5 (13539875): NADH dehydrogenase subunit 5 [K03883; EC 7.1.1.2]
- ND6 (13539876): NADH dehydrogenase subunit 6 [K03884; EC 7.1.1.2]
- NDUFS1 (109388333): NADH-ubiquinone oxidoreductase 75 kDa subunit, mitochondrial [K03934; EC 7.1.1.2]
- NDUFS2 (109376934): NADH dehydrogenase [ubiquinone] iron-sulfur protein 2, mitochondrial [K03935; EC 7.1.1.2]
- NDUFS3 (109390210): NADH dehydrogenase [ubiquinone] iron-sulfur protein 3, mitochondrial [K03936; EC 7.1.1.2]
- 109378798: NADH dehydrogenase (ubiquinone) Fe-S protein 5 [K03938]
- NDUFS6 (109371698): NADH dehydrogenase (ubiquinone) Fe-S protein 6 [K03939]
- NDUFS7 (109390669): NADH dehydrogenase [ubiquinone] iron-sulfur protein 7, mitochondrial [K03940; EC 7.1.1.2]
- NDUFS8 (109389274): NADH dehydrogenase [ubiquinone] iron-sulfur protein 8, mitochondrial [K03941; EC 7.1.1.2]
- NDUFV1 (109384283): NADH dehydrogenase [ubiquinone] flavoprotein 1, mitochondrial [K03942; EC 7.1.1.2]
- NDUFV2 (109386635): NADH dehydrogenase [ubiquinone] flavoprotein 2, mitochondrial [K03943; EC 7.1.1.2]
- NDUFV3 (109395199): NADH dehydrogenase (ubiquinone) flavoprotein 3 [K03944]
- 109396584: NADH dehydrogenase (ubiquinone) flavoprotein 3 [K03944]
- NDUFA1 (109396222): NADH dehydrogenase (ubiquinone) 1 alpha subcomplex subunit 1 [K03945]
- NDUFA2 (109393404): NADH dehydrogenase (ubiquinone) 1 alpha subcomplex subunit 2 [K03946]
- NDUFA3 (109372468): NADH dehydrogenase (ubiquinone) 1 alpha subcomplex subunit 3 [K03947]
- 109378110: NADH dehydrogenase (ubiquinone) 1 alpha subcomplex subunit 3 [K03947]
- COXFA4L2 (109390738): NADH dehydrogenase (ubiquinone) 1 alpha subcomplex subunit 4 [K03948]
- COXFA4 (109393192): NADH dehydrogenase (ubiquinone) 1 alpha subcomplex subunit 4 [K03948]
- NDUFA7 (109396097): NADH dehydrogenase (ubiquinone) 1 alpha subcomplex subunit 7 [K03951]
- NDUFA8 (109374966): NADH dehydrogenase (ubiquinone) 1 alpha subcomplex subunit 8 [K03952]
- NDUFA9 (109392496): NADH dehydrogenase (ubiquinone) 1 alpha subcomplex subunit 9 [K03953]
- NDUFA10 (109374865): NADH dehydrogenase (ubiquinone) 1 alpha subcomplex subunit 10 [K03954]
- NDUFAB1 (109386531): NADH dehydrogenase (ubiquinone) 1 alpha/beta subcomplex 1, acyl-carrier protein [K03955]
- NDUFA11 (109388653): NADH dehydrogenase (ubiquinone) 1 alpha subcomplex subunit 11 [K03956]
- 109381611: NADH dehydrogenase (ubiquinone) 1 beta subcomplex subunit 1 [K03957]
- NDUFB1 (109382649): NADH dehydrogenase (ubiquinone) 1 beta subcomplex subunit 1 [K03957]
- 109393732: NADH dehydrogenase (ubiquinone) 1 beta subcomplex subunit 2 [K03958]
- NDUFB2 (109395593): NADH dehydrogenase (ubiquinone) 1 beta subcomplex subunit 2 [K03958]
- NDUFB3 (109379178): NADH dehydrogenase (ubiquinone) 1 beta subcomplex subunit 3 [K03959]
- NDUFB4 (109386929): NADH dehydrogenase (ubiquinone) 1 beta subcomplex subunit 4 [K03960]
- NDUFB5 (109372678): NADH dehydrogenase (ubiquinone) 1 beta subcomplex subunit 5 [K03961]
- NDUFB6 (109371522): NADH dehydrogenase (ubiquinone) 1 beta subcomplex subunit 6 [K03962]
- NDUFB7 (109394268): NADH dehydrogenase (ubiquinone) 1 beta subcomplex subunit 7 [K03963]
- NDUFB8 (109379579): NADH dehydrogenase (ubiquinone) 1 beta subcomplex subunit 8 [K03964]
- NDUFB9 (109383220): NADH dehydrogenase (ubiquinone) 1 beta subcomplex subunit 9 [K03965]
- NDUFB10 (109385936): NADH dehydrogenase (ubiquinone) 1 beta subcomplex subunit 10 [K03966]
- NDUFC1 (109394199): NADH dehydrogenase (ubiquinone) 1 subunit C1 [K03967]
- NDUFC2 (109371238): NADH dehydrogenase (ubiquinone) 1 subunit C2 [K03968]
- PPP3CB (109372443): serine/threonine-protein phosphatase 2B catalytic subunit beta isoform isoform X1 [K04348; EC 3.1.3.16]
- PPP3CC (109375958): serine/threonine-protein phosphatase 2B catalytic subunit gamma isoform isoform X1 [K04348; EC 3.1.3.16]
- PPP3CA (109392365): serine/threonine-protein phosphatase 2B catalytic subunit alpha isoform isoform X1 [K04348; EC 3.1.3.16]
- ATF4 (109392248): cyclic AMP-dependent transcription factor ATF-4 [K04374]
- RAC1 (109380150): ras-related C3 botulinum toxin substrate 1 [K04392]
- CASP9 (109381302): caspase-9 isoform X1 [K04399; EC 3.4.22.62]
- MAP3K5 (109385622): mitogen-activated protein kinase kinase kinase 5 [K04426; EC 2.7.11.25]
- MAP2K3 (109390353): dual specificity mitogen-activated protein kinase kinase 3 isoform X1 [K04432; EC 2.7.12.2]
- MAP2K6 (109371344): dual specificity mitogen-activated protein kinase kinase 6 isoform X1 [K04433; EC 2.7.12.2]
- MAPK14 (109395979): mitogen-activated protein kinase 14 isoform X1 [K04441; EC 2.7.11.24]
- MAPK13 (109395980): mitogen-activated protein kinase 13 isoform X1 [K04441; EC 2.7.11.24]
- MAPK12 (109396629): mitogen-activated protein kinase 12 isoform X1 [K04441; EC 2.7.11.24]
- MAPK11 (109396630): mitogen-activated protein kinase 11 isoform X1 [K04441; EC 2.7.11.24]
- TP53 (109394672): cellular tumor antigen p53 isoform X1 [K04451]
- DDIT3 (109390744): DNA damage-inducible transcript 3 protein [K04452]
- UBQLN2 (109371150): ubiquilin-2 [K04523]
- UBQLN1 (109374022): ubiquilin-1 isoform X1 [K04523]
- UBQLN4 (109393417): ubiquilin-4 [K04523]
- UBQLN3 (109396541): ubiquilin-3 [K04523]
- 109394305: E3 ubiquitin-protein ligase parkin-like [K04556; EC 2.3.2.31]
- SOD1 (109393518): superoxide dismutase [Cu-Zn] [K04565; EC 1.15.1.1]
- CCS (109384328): copper chaperone for superoxide dismutase [K04569]
- 109373362: bcl-2-like protein 1 isoform X1 [K04570]
- BCL2L1 (109384429): bcl-2-like protein 1 isoform X1 [K04570]
- NEFL (109391746): neurofilament light polypeptide [K04572]
- NEFM (109391727): neurofilament medium polypeptide (neurofilament 3) [K04573]
- NEFH (109383106): neurofilament heavy polypeptide [K04574]
- ALS2 (109379242): amyotrophic lateral sclerosis 2 protein [K04575]
- DCTN1 (109371197): dynactin subunit 1 isoform X1 [K04648]
- BID (109373303): BH3-interacting domain death agonist [K04726]
- 109377699: caspase-12-like isoform X1 [K04741; EC 3.4.22.-]
- ITPR3 (109392407): inositol 1,4,5-trisphosphate receptor type 3 [K04960]
- ERBB4 (109390432): receptor tyrosine-protein kinase erbB-4 [K05085; EC 2.7.10.1]
- TNFRSF1B (109381233): tumor necrosis factor receptor superfamily member 1B [K05141]
- GRIA1 (109390802): glutamate receptor 1 isoform X1 [K05197]
- GRIA2 (109372942): glutamate receptor 2 isoform X1 [K05198]
- GRIN1 (109382502): glutamate receptor ionotropic, NMDA 1 [K05208]
- GRIN2A (109387184): glutamate receptor ionotropic, NMDA 2A [K05209]
- GRIN2B (109383120): glutamate receptor ionotropic, NMDA 2B [K05210]
- GRIN2C (109383627): glutamate receptor ionotropic, NMDA 2C [K05211]
- GRIN2D (109390975): glutamate receptor ionotropic, NMDA 2D [K05212]
- TBK1 (109381695): LOW QUALITY PROTEIN: serine/threonine-protein kinase TBK1 [K05410; EC 2.7.11.10]
- NRG1 (109382960): pro-neuregulin-1, membrane-bound isoform isoform X1 [K05455]
- NRG2 (109393067): pro-neuregulin-2, membrane-bound isoform isoform X1 [K05456]
- NRG3 (109373329): pro-neuregulin-3, membrane-bound isoform [K05457]
- SLC1A2 (109381136): excitatory amino acid transporter 2 isoform X1 [K05613]
- PINK1 (109395562): serine/threonine-protein kinase PINK1, mitochondrial [K05688; EC 2.7.11.1]
- ACTB (109380220): actin, cytoplasmic 1 [K05692]
- ACTG1 (109393048): actin, cytoplasmic 2 [K05692]
- PFN4 (109386484): profilin-4 isoform X1 [K05759]
- PFN3 (109389743): profilin-3 [K05759]
- 109390069: profilin-1-like [K05759]
- PFN2 (109392710): profilin-2 isoform X1 [K05759]
- PFN1 (109394645): profilin-1 [K05759]
- VDAC1 (109382625): voltage-dependent anion-selective channel protein 1 isoform X1 [K05862]
- PPP3R1 (109379237): calcineurin subunit B type 1 [K06268]
- ADRM1 (109380082): proteasomal ubiquitin receptor ADRM1 isoform X1 [K06691]
- PSMD9 (109386104): 26S proteasome regulatory subunit N4 [K06693]
- MTOR (109381262): serine/threonine-protein kinase mTOR [K07203; EC 2.7.11.1]
- 109372617: LOW QUALITY PROTEIN: tubulin alpha-1B chain-like [K07374]
- 109373306: tubulin alpha-8 chain isoform X1 [K07374]
- 109376243: tubulin alpha-3 chain [K07374]
- TUBA4A (109380572): tubulin alpha-4A chain [K07374]
- TUBAL3 (109383793): tubulin alpha chain-like 3 [K07374]
- 109393211: tubulin alpha-8 chain [K07374]
- TUBB6 (109373562): tubulin beta [K07375]
- TUBB1 (109380084): tubulin beta [K07375]
- TUBB4B (109381920): tubulin beta [K07375]
- 109383597: tubulin beta [K07375]
- TUBB4A (109388642): tubulin beta [K07375]
- 109396590: tubulin beta [K07375]
- TUBB2B (109396598): tubulin beta [K07375]
- PRPH (109393225): peripherin [K07607]
- RAB1A (109379143): ras-related protein Rab-1A [K07874]
- RAB5A (109393991): ras-related protein Rab-5A [K07887]
- RAB8A (109382492): ras-related protein Rab-8A isoform X1 [K07901]
- RAB39B (109373605): ras-related protein Rab-39B [K07925]
- ULK2 (109382195): serine/threonine-protein kinase ULK2 [K08269; EC 2.7.11.1]
- ATG13 (109390214): autophagy-related protein 13 isoform X1 [K08331]
- PIK3R4 (109374379): phosphoinositide 3-kinase regulatory subunit 4 [K08333; EC 2.7.11.1]
- BECN2 (109385348): beclin-2 [K08334]
- BECN1 (109395787): beclin-1 isoform X1 [K08334]
- CYCS (109381354): cytochrome c [K08738]
- 109393551: cytochrome c [K08738]
- ERN1 (109380320): serine/threonine-protein kinase/endoribonuclease IRE1 [K08852; EC 2.7.11.1, 3.1.26.-]
- EIF2AK3 (109394047): eukaryotic translation initiation factor 2-alpha kinase 3 [K08860; EC 2.7.11.1]
- XBP1 (109383072): LOW QUALITY PROTEIN: X-box-binding protein 1 [K09027]
- ATF6 (109392318): cyclic AMP-dependent transcription factor ATF-6 alpha isoform X1 [K09054]
- TPR (109379137): nucleoprotein TPR isoform X1 [K09291]
- 109379563: 78 kDa glucose-regulated protein [K09490; EC 5.6.1.10]
- KIF5C (109384857): kinesin heavy chain [K10396; EC 5.6.1.3]
- KIF5A (109390739): kinesin heavy chain isoform X1 [K10396; EC 5.6.1.3]
- KIF5B (109392912): kinesin-1 heavy chain isoform X1 [K10396; EC 5.6.1.3]
- KLC3 (109374746): kinesin light chain 3 isoform X1 [K10407]
- KLC1 (109381025): kinesin light chain 1 isoform X1 [K10407]
- KLC4 (109382888): kinesin light chain 4 [K10407]
- KLC2 (109384228): kinesin light chain 2 [K10407]
- DNAH1 (109373876): dynein axonemal heavy chain [K10408]
- 109376190: dynein axonemal heavy chain [K10408]
- DNAH8 (109377055): dynein axonemal heavy chain [K10408]
- 109377589: dynein axonemal heavy chain [K10408]
- 109377946: dynein axonemal heavy chain [K10408]
- DNAH7 (109379192): dynein axonemal heavy chain [K10408]
- DNAH17 (109383644): dynein axonemal heavy chain [K10408]
- DNAH5 (109384664): dynein axonemal heavy chain [K10408]
- DNAH10 (109386034): dynein axonemal heavy chain [K10408]
- DNAH3 (109386544): dynein axonemal heavy chain [K10408]
- DNAH11 (109387854): dynein axonemal heavy chain [K10408]
- DNAH12 (109388236): dynein axonemal heavy chain [K10408]
- DNAH9 (109389139): dynein axonemal heavy chain [K10408]
- 109391442: dynein axonemal heavy chain [K10408]
- DNAH2 (109395117): dynein axonemal heavy chain [K10408]
- DNAI1 (109371754): dynein axonemal intermediate chain 1 [K10409]
- DNAL1 (109381522): dynein axonemal light chain 1 [K10411]
- DNAL4 (109394461): dynein axonemal light chain 4 [K10412]
- DCTN2 (109390743): dynactin subunit 2 isoform X1 [K10424]
- DCTN3 (109371787): dynactin 3 [K10425]
- DCTN4 (109376865): dynactin subunit 4 isoform X1 [K10426]
- DCTN5 (109386601): dynactin subunit 5 [K10427]
- DCTN6 (109387243): dynactin subunit 6 [K10428]
- MAP1LC3B (109378793): microtubule-associated proteins 1A/1B light chain 3B isoform X1 [K10435]
- 109385347: microtubule-associated proteins 1A/1B light chain 3C-like [K10435]
- MAP1LC3C (109385358): microtubule-associated proteins 1A/1B light chain 3C [K10435]
- MAP1LC3A (109389617): microtubule-associated proteins 1A/1B light chain 3A [K10435]
- SETX (109382337): probable helicase senataxin [K10706; EC 5.6.2.5, 5.6.2.3]
- VAPB (109380087): vesicle-associated membrane protein-associated protein B/C [K10707]
- SEM1 (109393125): LOW QUALITY PROTEIN: 26S proteasome complex subunit DSS1 [K10881]
- DNAI2 (109387197): dynein axonemal intermediate chain 2 [K11143]
- NDUFB11 (109386471): NADH dehydrogenase (ubiquinone) 1 beta subcomplex subunit 11 [K11351]
- NDUFA13 (109382503): NADH dehydrogenase (ubiquinone) 1 alpha subcomplex subunit 13 [K11353]
- HDAC6 (109374787): histone deacetylase 6 isoform X1 [K11407; EC 3.5.1.98]
- TOMM40 (109372814): mitochondrial import receptor subunit TOM40 [K11518]
- TOMM40L (109376943): mitochondrial import receptor subunit TOM40 [K11518]
- DERL1 (109374816): Derlin-1 [K11519]
- 109394058: E3 SUMO-protein ligase RanBP2 isoform X1 [K12172; EC 2.3.2.-]
- CHMP2B (109374898): charged multivesicular body protein 2b [K12192]
- TANK (109379875): TRAF family member-associated NF-kappa-B activator isoform X1 [K12650]
- 109378881: heterogeneous nuclear ribonucleoprotein A3 [K12741]
- 109379041: heterogeneous nuclear ribonucleoprotein A1-like [K12741]
- 109385364: heterogeneous nuclear ribonucleoprotein A1-like [K12741]
- HNRNPA1 (109391864): heterogeneous nuclear ribonucleoprotein A1 isoform X1 [K12741]
- ALYREF (109393013): THO complex subunit 4 [K12881]
- NCBP1 (109386395): nuclear cap-binding protein subunit 1 isoform X1 [K12882]
- SRSF7 (109385476): serine/arginine-rich splicing factor 7 isoform X1 [K12896]
- FUS (109374204): RNA-binding protein FUS isoform X1 [K13098]
- HNRNPA2B1 (109381340): heterogeneous nuclear ribonucleoproteins A2/B1 isoform X1 [K13158]
- MATR3 (109393095): matrin-3 isoform X1 [K13213]
- NOS1 (109382238): nitric oxide synthase, brain [K13240; EC 1.14.13.39]
- NOS2 (109385084): nitric oxide synthase, inducible isoform X1 [K13241; EC 1.14.13.39]
- VCP (109393769): transitional endoplasmic reticulum ATPase [K13525]
- SEC13 (109387305): protein SEC13 homolog [K14004]
- NXF3 (109376052): LOW QUALITY PROTEIN: nuclear RNA export factor 3 [K14284]
- 109377472: LOW QUALITY PROTEIN: nuclear RNA export factor 2-like [K14284]
- NXF1 (109384235): nuclear RNA export factor 1 [K14284]
- NXF5 (109389566): LOW QUALITY PROTEIN: nuclear RNA export factor 5 [K14284]
- NXT2 (109376728): NTF2-related export protein 2 isoform X1 [K14285]
- NXT1 (109377530): NTF2-related export protein 1 [K14285]
- NUP50 (109387638): nuclear pore complex protein Nup50 isoform X1 [K14295]
- 109377110: nuclear pore complex protein Nup153-like [K14296]
- NUP153 (109377111): nuclear pore complex protein Nup153 isoform X1 [K14296]
- NUP98 (109372426): nuclear pore complex protein Nup98-Nup96 isoform X1 [K14297]
- RAE1 (109380123): mRNA export factor isoform X1 [K14298]
- SEH1L (109396443): nucleoporin SEH1 isoform X1 [K14299]
- NUP133 (109372850): nuclear pore complex protein Nup133 [K14300]
- NUP107 (109381677): nuclear pore complex protein Nup107 isoform X1 [K14301]
- NUP37 (109387747): nucleoporin Nup37 [K14302]
- NUP160 (109390242): nuclear pore complex protein Nup160 [K14303]
- NUP85 (109383692): nuclear pore complex protein Nup85 isoform X1 [K14304]
- NUP43 (109380870): nucleoporin Nup43 [K14305]
- NUP62 (109391029): nuclear pore glycoprotein p62 [K14306]
- NUP62CL (109392835): nucleoporin-62 C-terminal-like protein [K14306]
- NUP58 (109387503): nucleoporin p58/p45 [K14307]
- NUP54 (109371156): LOW QUALITY PROTEIN: nucleoporin p54 [K14308]
- NUP93 (109395631): nuclear pore complex protein Nup93 [K14309]
- NUP205 (109389369): nuclear pore complex protein Nup205 [K14310]
- NUP188 (109380379): nucleoporin NUP188 homolog isoform X1 [K14311]
- NUP155 (109387073): nuclear pore complex protein Nup155 isoform X1 [K14312]
- NUP35 (109392596): nucleoporin NUP53 [K14313]
- NUP210L (109373484): nuclear pore membrane glycoprotein 210-like [K14314]
- NUP210 (109375613): nuclear pore membrane glycoprotein 210 [K14314]
- NDC1 (109395418): nucleoporin NDC1 [K14315]
- POM121L2 (109375711): POM121-like protein 2 [K14316]
- 109385022: nuclear envelope pore membrane protein POM 121C-like [K14316]
- NUP214 (109380707): nuclear pore complex protein Nup214 isoform X1 [K14317]
- NUP88 (109394635): nuclear pore complex protein Nup88 [K14318]
- SQSTM1 (109392766): sequestosome-1 [K14381]
- ACTR1A (109379658): centractin [K16575]
- ACTR1B (109392016): centractin [K16575]
- ACTR10 (109383963): actin-related protein 10 [K16576]
- ANG (109376451): angiogenin [K16631; EC 3.1.27.-]
- ANXA7 (109371899): annexin A7 [K17095]
- ANXA11 (109372652): annexin A11 [K17095]
- 109389876: annexin A7 [K17095]
- RB1CC1 (109376812): RB1-inducible coiled-coil protein 1 isoform X1 [K17589]
- ATG14 (109384151): beclin 1-associated autophagy-related key regulator [K17889]
- ATG2B (109382750): autophagy-related protein 2 homolog B isoform X1 [K17906]
- ATG2A (109384304): autophagy-related protein 2 homolog A isoform X1 [K17906]
- WIPI2 (109380230): WD repeat domain phosphoinositide-interacting protein 2 isoform X1 [K17908]
- WIPI1 (109380286): WD repeat domain phosphoinositide-interacting protein 1 [K17908]
- AMBRA1 (109390228): activating molecule in BECN1-regulated autophagy protein 1 isoform X1 [K17985]
- GLE1 (109380195): nucleoporin GLE1 isoform X1 [K18723]
- SPG11 (109383993): spatacsin [K19026]
- ATG101 (109371395): autophagy-related protein 101 [K19730]
- SIGMAR1 (109371756): sigma non-opioid intracellular receptor [K20719]
- MCU (109372784): calcium uniporter protein, mitochondrial [K20858]
- NRBF2 (109380647): nuclear receptor-binding factor 2 isoform X1 [K21246]
- ULK1 (109396788): serine/threonine-protein kinase ULK1 [K21357; EC 2.7.11.1]
- CHCHD10 (109394863): coiled-coil-helix-coiled-coil-helix domain-containing protein 10 [K22759]
- FIG4 (109391410): phosphatidylinositol 3,5-bisphosphate 5-phosphatase [K22913; EC 3.1.3.-]
- TARDBP (109381285): TAR DNA-binding protein 43 [K23600]
- C9orf72 (109388179): protein C9orf72 homolog [K23609]
- WDR41 (109381913): WD repeat-containing protein 41 isoform X1 [K23610]
- SMCR8 (109390331): Smith-Magenis syndrome chromosomal region candidate gene 8 protein [K23611]
- ATXN2 (109382247): ataxin-2 isoform X1 [K23625]
- ATXN2L (109385857): ataxin-2-like protein isoform X1 [K23625]
